EMBL GEMs Salinispora tropica CNB 440: Propanoate metabolism
Organism: Salinispora tropica CNB 440
3 reactions and 8 genes.
The model file names no subsystems; reactions are grouped by the subsystem or pathway that their identifiers have in BiGG, VMH, KEGG or MetaCyc, so a group may be only a fragment of its pathway.

1. Acetyl-CoA synthase (propionate), EC 6.2.1.17
   ATP + CoA + Propionate (n-C3:0) => AMP + Propanoyl-CoA + Diphosphate  (cytosol)
   Genes: WP_026275841.1

2. Propionyl-CoA carboxylase, EC 6.4.1.3
   ATP + Bicarbonate + Propanoyl-CoA => ADP + H+ + (S)-Methylmalonyl-CoA + Phosphate  (cytosol)
   Genes: WP_011903949.1 or (WP_011903947.1 and WP_012014590.1) or (WP_011904760.1 and WP_012015519.1) or (WP_012015519.1 and WP_012015520.1)

3. (S)-Methylmalonate semialdehyde:NAD+ oxidoreductase (CoA-propanoylating), EC 1.2.1.27
   CoA + NAD+ + (S)-Methylmalonate semialdehyde => CO2 + NADH + Propanoyl-CoA  (cytosol)
   Genes: WP_012014208.1

Genes: WP_026275841.1, WP_012014208.1, WP_011903949.1, WP_011903947.1, WP_012014590.1, WP_011904760.1, WP_012015519.1, WP_012015520.1